Pathway: Riboflavin metabolism - Thermosipho africanus
KEGG pathway taf00740
Organism: Thermosipho africanus (Prokaryotes > Bacteria > Thermotogota > Thermosipho)
The steps and any description are KEGG's general ones. This genome's genes are matched to them by orthology.
Class: Metabolism > Metabolism of cofactors and vitamins

Riboflavin biosynthesis, plants and bacteria, GTP => riboflavin/FMN/FAD (module M00125, partly present):
1) GTP => 2,5-Diamino-6-(5-phospho-D-ribosylamino)pyrimidin-4(3H)-one. GTP + 4 H2O <=> Formate + 2,5-Diamino-6-(5-phospho-D-ribosylamino)pyrimidin-4(3H)-one + 2 Orthophosphate (R00425, EC 3.5.4.25). Catalysed by 3,4-dihydroxy 2-butanone 4-phosphate synthase / GTP cyclohydrolase II: ribB (THA_260).
2) 2,5-Diamino-6-(5-phospho-D-ribosylamino)pyrimidin-4(3H)-one => 5-Amino-6-(5'-phosphoribosylamino)uracil. 2,5-Diamino-6-(5-phospho-D-ribosylamino)pyrimidin-4(3H)-one + H2O <=> 5-Amino-6-(5'-phosphoribosylamino)uracil + Ammonia (R03459, EC 3.5.4.26). Catalysed by diaminohydroxyphosphoribosylaminopyrimidine deaminase / 5-amino-6-(5-phosphoribosylamino)uracil reductase: ribD (THA_262).
3) 5-Amino-6-(5'-phosphoribosylamino)uracil => 5-Amino-6-(5'-phospho-D-ribitylamino)uracil. 5-Amino-6-(5'-phospho-D-ribitylamino)uracil + NADP+ <=> 5-Amino-6-(5'-phosphoribosylamino)uracil + NADPH + H+ (R03458, EC 1.1.1.193). Catalysed by diaminohydroxyphosphoribosylaminopyrimidine deaminase / 5-amino-6-(5-phosphoribosylamino)uracil reductase: ribD.
4) 5-Amino-6-(5'-phospho-D-ribitylamino)uracil => 5-Amino-6-(1-D-ribitylamino)uracil. Reaction R07280. No gene is listed for this step.
5) New starting compound: D-Ribulose 5-phosphate => L-3,4-Dihydroxybutan-2-one 4-phosphate. D-Ribulose 5-phosphate <=> L-3,4-Dihydroxybutan-2-one 4-phosphate + Formate (R07281, EC 4.1.99.12). Catalysed by 3,4-dihydroxy 2-butanone 4-phosphate synthase / GTP cyclohydrolase II: ribB.
6) 5-Amino-6-(1-D-ribitylamino)uracil + L-3,4-Dihydroxybutan-2-one 4-phosphate => 6,7-Dimethyl-8-(D-ribityl)lumazine. 5-Amino-6-(1-D-ribitylamino)uracil + L-3,4-Dihydroxybutan-2-one 4-phosphate <=> 6,7-Dimethyl-8-(D-ribityl)lumazine + 2 H2O + Orthophosphate (R04457, EC 2.5.1.78). Catalysed by 6,7-dimethyl-8-ribityllumazine synthase: ribH (THA_259).
7) 6,7-Dimethyl-8-(D-ribityl)lumazine => Riboflavin. 2 6,7-Dimethyl-8-(D-ribityl)lumazine <=> Riboflavin + 5-Amino-6-(1-D-ribitylamino)uracil (R00066, EC 2.5.1.9). Catalysed by riboflavin synthase: ribE (THA_261).
8) Riboflavin => FMN. ATP + Riboflavin <=> ADP + FMN (R00549, EC 2.7.1.26). Catalysed by riboflavin kinase / FMN adenylyltransferase: ribF (THA_588).
9) FMN => FAD. ATP + FMN <=> Diphosphate + FAD (R00161, EC 2.7.7.2). Catalysed by riboflavin kinase / FMN adenylyltransferase: ribF.

Further reactions:
* Dimethylallyl diphosphate => Dimethylallyl phosphate. Dimethylallyl diphosphate + H2O <=> Dimethylallyl phosphate + Orthophosphate (R12896, EC 3.6.1.-). Catalysed by ADP-ribose diphosphatase: THA_1388, THA_815.
